A KEGG organism pathway
Organism: Agromyces larvae (Prokaryotes > Bacteria > Actinomycetota > Agromyces)
Genes are placed on KEGG's reference pathway by orthology. The organism may not use every step.

Genes:
* MTO99_14745: peptidylprolyl isomerase [K03767; EC 5.2.1.8]

Name of this pathway: Viral life cycle - HIV-1 - Agromyces larvae
KEGG pathway alav03250
Class: Genetic Information Processing > Information processing in viruses
